Organism: Rhynochetos jubatus. Proteins placed by automatic annotation (unreviewed entries).

Member: NAD(P)H oxidase (H2O2-forming) (EC 1.6.3.1). Genes: Duox2 (RHYJUB_R09186, A0A7K6RQD5)
  NADPH + O2 + H(+) = H2O2 + NADP(+) [RHEA:11260]
  NADH + O2 + H(+) = H2O2 + NAD(+) [RHEA:11264]
Member: iodide peroxidase (EC 1.11.1.8). Genes: Tpo (RHYJUB_R14252, A0A7K6RD79)
  2 iodide + H2O2 + 2 H(+) = diiodine + 2 H2O [RHEA:23336]
  2 [thyroglobulin]-3,5-diiodo-L-tyrosine + H2O2 = [thyroglobulin]-L-thyroxine + [thyroglobulin]-dehydroalanine + 2 H2O [RHEA:48964]
  [thyroglobulin]-3-iodo-L-tyrosine + [thyroglobulin]-3,5-diiodo-L-tyrosine + H2O2 = [thyroglobulin]-3,3',5-triiodo-L-thyronine + [thyroglobulin]-dehydroalanine + 2 H2O [RHEA:48968]
  [thyroglobulin]-L-tyrosine + iodide + H2O2 + H(+) = [thyroglobulin]-3-iodo-L-tyrosine + 2 H2O [RHEA:48956]
  [thyroglobulin]-3-iodo-L-tyrosine + iodide + H2O2 + H(+) = [thyroglobulin]-3,5-diiodo-L-tyrosine + 2 H2O [RHEA:48960]

Pathway: thyroid hormone biosynthesis (hormone biosynthesis) in Rhynochetos jubatus.
